Organism: Gynuella sunshinyii YC6258. Proteins placed by automatic annotation (unreviewed entries).

Member: 6-carboxytetrahydropterin synthase (EC 4.1.2.50). Genes: YC6258_01024 (A0A0C5VS25), YC6258_04230 (A0A0C5W0S3)
  7,8-dihydroneopterin 3'-triphosphate + H2O = 6-carboxy-5,6,7,8-tetrahydropterin + triphosphate + acetaldehyde + 2 H(+) [RHEA:27966]
Member: 7-carboxy-7-deazaguanine synthase (EC 4.3.99.3). Genes: queE (YC6258_01025, A0A0C5V0I1), queE (YC6258_04144, A0A0C5V9Z9)
  6-carboxy-5,6,7,8-tetrahydropterin + H(+) = 7-carboxy-7-carbaguanine + NH4(+) [RHEA:27974]
Member: 7-cyano-7-deazaguanine synthase (EC 6.3.4.20). Genes: queC (YC6258_01032, A0A0C5VET2), queC (YC6258_02585, A0A0C5VMQ6)
  7-carboxy-7-carbaguanine + NH4(+) + 2 ATP = 7-cyano-7-carbaguanine + 2 AMP + 2 diphosphate + 2 H(+) [RHEA:27982]

Pathway: 7-cyano-7-deazaguanine biosynthesis (purine metabolism) in Gynuella sunshinyii YC6258.
